Organism: Haloarcula pellucida. Proteins placed by automatic annotation (unreviewed entries).

Sub-pathway: L-seryl-tRNA(Sec) from L-serine and tRNA(Sec)
Step 1 of 1: serine--tRNA ligase (EC 6.1.1.11). Genes: serS (GCM10009030_32030, A0A830GR00)
  tRNA(Ser) + L-serine + ATP = L-seryl-tRNA(Ser) + AMP + diphosphate + H(+) [RHEA:12292]
  tRNA(Sec) + L-serine + ATP = L-seryl-tRNA(Sec) + AMP + diphosphate + H(+) [RHEA:42580]

Pathway: selenocysteinyl-tRNA(Sec) biosynthesis (aminoacyl-trna biosynthesis) in Haloarcula pellucida.
